Nitrate reduction (assimilation) in Pseudomonas spelaei

Class: Nitrogen metabolism. Proteins placed by automatic annotation (unreviewed entries).

Other members. Genes: GNF76_10410 (A0A6I3WC47)
